Organism: Mucilaginibacter gracilis. Proteins placed by automatic annotation (unreviewed entries).

Sub-pathway: (S)-malate from fumarate
Step 1 of 1: fumarate hydratase (EC 4.2.1.2). Genes: fumC (BDD43_0197, A0A495IU47), fumC (BDD43_1424, A0A495IZN5)
  (S)-malate = fumarate + H2O [RHEA:12460]

Sub-pathway: oxaloacetate from (S)-malate (quinone route)
Step 1 of 1: malate dehydrogenase (quinone) (EC 1.1.5.4). Genes: mqo (BDD43_5079, A0A495J751)
  (S)-malate + a quinone = a quinol + oxaloacetate [RHEA:46012]

Sub-pathway: isocitrate from oxaloacetate
Step 1 of 2: citrate synthase (unknown stereospecificity) (EC 2.3.3.16); citrate (Si)-synthase (EC 2.3.3.1). Genes: BDD43_3674 (A0A495J3A5)
  oxaloacetate + acetyl-CoA + H2O = citrate + CoA + H(+) [RHEA:16845]
Step 2 of 2: aconitate hydratase (EC 4.2.1.3). Genes: BDD43_2349 (A0A495J1G6)
  citrate = D-threo-isocitrate [RHEA:10336]

Sub-pathway: succinate from succinyl-CoA (ligase route)
Step 1 of 1: succinate--CoA ligase (ADP-forming) (EC 6.2.1.5); succinate--CoA ligase (GDP-forming) (EC 6.2.1.4). Genes: sucC (BDD43_5718, A0A495J966), sucD (BDD43_5966, A0A495J9T6)
  succinate + ATP + CoA = succinyl-CoA + ADP + phosphate [RHEA:17661]
  GTP + succinate + CoA = succinyl-CoA + GDP + phosphate [RHEA:22120]

Pathway: tricarboxylic acid cycle (carbohydrate metabolism) in Mucilaginibacter gracilis.
